AMP biosynthesis via de novo pathway in Leptospira fluminis

Class: Purine metabolism. Proteins placed by automatic annotation (unreviewed entries).

Sub-pathway: AMP from IMP
Step 1 of 2: adenylosuccinate synthase (EC 6.3.4.4). Genes: purA (EHO61_00320, A0A4R9GTD5)
  IMP + L-aspartate + GTP = N(6)-(1,2-dicarboxyethyl)-AMP + GDP + phosphate + 2 H(+) [RHEA:15753]
Step 2 of 2: adenylosuccinate lyase (EC 4.3.2.2). Genes: EHO61_09140 (A0A4R9GNW5)
  N(6)-(1,2-dicarboxyethyl)-AMP = fumarate + AMP [RHEA:16853]
  (2S)-2-[5-amino-1-(5-phospho-beta-D-ribosyl)imidazole-4-carboxamido]succinate = 5-amino-1-(5-phospho-beta-D-ribosyl)imidazole-4-carboxamide + fumarate [RHEA:23920]
